MapMan bin: Protein translocation > endoplasmic reticulum > co-translational insertion system > accessory component TPR7
Species: Phyllostachys edulis
Database: MapMan bin assignment (PLAZA 5.0)
Identifier: 23.3.1.6
Parent bin: Protein translocation > endoplasmic reticulum > co-translational insertion system

Genes assigned to this bin (2):
- PH02Gene33337
- PH02Gene42856
